Organism: Prochlorothrix hollandica PCC 9006 = CALU 1027. Proteins placed by automatic annotation (unreviewed entries).

Member: magnesium chelatase (EC 6.6.1.1). Genes: PROH_21095 (A0A0M2PPV8), PROH_00605 (A0A0M2PX20)
  protoporphyrin IX + Mg(2+) + ATP + H2O = Mg-protoporphyrin IX + ADP + phosphate + 3 H(+) [RHEA:13961]
Other members. Genes: PROH_14420 (A0A0M2PR51)

Pathway: chlorophyll biosynthesis (porphyrin-containing compound metabolism) in Prochlorothrix hollandica PCC 9006 = CALU 1027.
